# GPHA2
Organism: Macaca mulatta

Receptors in cell-cell communication lists:
- TSHR: listed by ConnectomeDB2025; inferred from the human pair; PMID 12045258